Riboflavin metabolism in Photobacterium phosphoreum
Subsystem of Photobacterium_phosphoreum_S48_bc43_testmultiplegenomes (TheMEMOLab/SalmonMicrobialGenomeAtlas_SMGA), a genome-scale metabolic model of Photobacterium phosphoreum. It holds 9 reactions and 11 genes.
The model file names no subsystems; reactions are grouped by the subsystem or pathway that their identifiers have in BiGG, VMH, KEGG or MetaCyc, so a group may be only a fragment of its pathway.

- 3 H2O + GTP → 3 H+ + Diphosphate + Formate + 2 5 Diamino 6 hydroxy 4 5 phosphoribosylamino pyrimidine in the cytosol. GTP 7 8 8 9 dihydrolase diphosphate forming (EC 3.5.4.25), encoded by Photobacterium_phosphoreum_S48_bc43__testmultiplegenomes.RAST.CDS.2076 or Photobacterium_phosphoreum_S48_bc43__testmultiplegenomes.RAST.CDS.910 or Photobacterium_phosphoreum_S48_bc43__testmultiplegenomes.RAST.CDS.4788 or Photobacterium_phosphoreum_S48_bc43__testmultiplegenomes.RAST.CDS.4786.
- H2O + H+ + 2 5 Diamino 6 hydroxy 4 5 phosphoribosylamino pyrimidine → Ammonium + 5-Amino-6-(5'-phosphoribosylamino)uracil in the cytosol. 2 5 Diamino 6 hydroxy 4 5 phosphoribosylamino pyrimidine 2 aminohydrolase (EC 3.5.4.26), encoded by Photobacterium_phosphoreum_S48_bc43__testmultiplegenomes.RAST.CDS.908 or Photobacterium_phosphoreum_S48_bc43__testmultiplegenomes.RAST.CDS.4825.
- NADP+ + 5-Amino-6-(5'-phosphoribitylamino)uracil ⇌ H+ + NADPH + 5-Amino-6-(5'-phosphoribosylamino)uracil in the cytosol. 5 amino 6 5 phosphoribitylaminouracil NADP plus 1 oxidoreductase (EC 1.1.1.193), encoded by Photobacterium_phosphoreum_S48_bc43__testmultiplegenomes.RAST.CDS.908.
- D-Ribulose 5-phosphate → H+ + Formate + 3,4-dihydroxy-2-butanone 4-phosphate in the cytosol. D ribulose 5 phosphate formate lyase L 3 4 dihydroxybutan 2 one 4 phosphate forming (EC 4.1.99.12), encoded by Photobacterium_phosphoreum_S48_bc43__testmultiplegenomes.RAST.CDS.4788 or Photobacterium_phosphoreum_S48_bc43__testmultiplegenomes.RAST.CDS.910.
- 4-(1-D-Ribitylamino)-5-aminouracil + 3,4-dihydroxy-2-butanone 4-phosphate → 2 H2O + H+ + Phosphate + 6,7-Dimethyl-8-(1-D-ribityl)lumazine in the cytosol. 5 amino 6 D ribitylaminouracil butanedionetransferase (EC 2.5.1.78), encoded by Photobacterium_phosphoreum_S48_bc43__testmultiplegenomes.RAST.CDS.4787 or Photobacterium_phosphoreum_S48_bc43__testmultiplegenomes.RAST.CDS.911.
- H+ + 2 6,7-Dimethyl-8-(1-D-ribityl)lumazine → Riboflavin + 4-(1-D-Ribitylamino)-5-aminouracil in the cytosol. 6 7 Dimethyl 8 1 D ribityllumazine 6 7 dimethyl 8 1 D ribityllumazine 2 3 butanediyltransferase (EC 2.5.1.9), encoded by Photobacterium_phosphoreum_S48_bc43__testmultiplegenomes.RAST.CDS.909 or Photobacterium_phosphoreum_S48_bc43__testmultiplegenomes.RAST.CDS.1557.
- ATP + Riboflavin ⇌ H+ + ADP + FMN in the cytosol. ATP riboflavin 5 phosphotransferase (EC 2.7.1.26), encoded by Photobacterium_phosphoreum_S48_bc43__testmultiplegenomes.RAST.CDS.709.
- ATP + FMN → Diphosphate + FAD in the cytosol. ATP FMN adenylyltransferase (EC 2.7.7.2), encoded by Photobacterium_phosphoreum_S48_bc43__testmultiplegenomes.RAST.CDS.709.
- H2O + H+ + 2,5-diamino-6-ribitylamino-4(3H)-pyrimidinone 5'-phosphate → Ammonium + 5-Amino-6-(5'-phosphoribitylamino)uracil in the cytosol. 2 5 diamino 6 ribitylamino 43H pyrimidinone 5 phosphate deaminase (EC 3.5.4.-), encoded by Photobacterium_phosphoreum_S48_bc43__testmultiplegenomes.RAST.CDS.4825 or Photobacterium_phosphoreum_S48_bc43__testmultiplegenomes.RAST.CDS.908.